Organism: Rattus norvegicus (translated from human by orthology)
Evidence: text mining, prediction, high-throughput screens or automatic expansion of pathway diagrams; not curated as such by hand

Text-mined or predicted regulation:
Transcription factors without a cited paper, each regulates transcription of [this gene product]: A0A8I5ZMQ8, Egr1, Esr1, Prdm14, Tfap2c, Zfp263 [PAZAR, DoRothEA confidence D]; A6J8V5, A6JL60 [ENCODE-proximal]

Target: Slc52a2
Identifier: B5MEV3
Protein name: Solute carrier family 52, riboflavin transporter, member 2